detoxification of reactive carbonyls in chloroplasts

Organism: Triticum urartu
Source: WheataCyc enzyme list, placed on PMN pathways by enzyme name (computationally predicted pathway/genome database)

Identifier: PWY-6786
Synonyms: detoxification of small reactive electrophile species in chloroplasts
Pathway class: Metabolic Clusters; Detoxification
Linked pathways: (Z)-3-hexanal -> lipid peroxidation; (E)-2-pentenal -> lipid peroxidation; pent-1-en-3-one -> lipid peroxidation; (E)-2-hexenal -> lipd peroxidation; trans-4-hexen-3-one -> lipid peroxidation; but-1-en-3-one -> lipid peroxidation; (Z)-but-2-enal -> lipid peroxidation; acrolein -> lipid peroxidation
Evidence in the reference record: author statement, experimental
References: PMID 21169366, 19616008

Summary (from the reference record of this pathway):
General Background Oxidative stress in plants often occurs in response to biotic and abiotic stresses. The reactive oxygen species that form under oxidative stress can damage numerous biomolecules, including proteins and lipids. The chloroplast, an organelle often subject to oxidative stress, contains a high proportion of linolenic and linoleic acids in its membrane. When these prevalent fatty acids undergo lipid peroxidation, a variety of short-chain carbonyls may be formed. A subset of these, α,β-unsaturated carbonyls, such as acrolein are known to cause damage to cells and tissues. In chloroplasts, this damage can threaten to disrupt to vital process of photosynthesis [PMID 18538576, 19578873, 12694595]. Therefore, several mechnisms for detoxifying these reactive carbonyl compounds are present in chloroplasts [PMID 21169366]. Glutathione-S-transferase (GST)-based modification of toxic compounds is one robust system that is supported by high levels of glutathione in the chloroplast. But, there is evidence that compounds such as acrolein reduce the rate of photosynthesis when glutathione needed for detoxification in not available to allow the function of several Calvin cycle enzymes [PMID 19578873]. The NADPH-dependent set of reactions depicted in this metabolic cluster provide another means for reducing the toxicity of reactive eletrophilic carbonyl compounds in the chloroplast [PMID 21169366, 19616008]. Similar pathways for detoxification are likely to exist in the mitochondria and cytosol, but, they will be carried out by a set of related enzymes present in those compartments [PMID 21169366]. About This Pathway Two different type of enzymatic activities that can be used to minimize the threat posed by reactive carbonyl compounds are shown in this metabolic cluster. AOR acts to reduce the the unsaturated bond on α,β-unsaturated carbonyls, leading to the production of saturated ketones and aldehydes. Although the action of this enzyme is important, it cannot detoxify the whole assortment of reactive carbonyl compounds on its own. First, it does not show strong activity against α,β-unsaturated carbonyls that have more than 5 carbons. Second, the saturated aldehydes produced by AOR can also be dangerous to the plant. Therefore, additional enzymes with over-lapping substrate specificities, namely, a chloroplastic aldo-keto reductase and chloroplastic aldehyde reductase contribute to the protection of this organelle by reducing the carbonyl groups on toxic compounds to yield the corresponding alcohols [PMID 21169366, 19616008].

Reactions in order:
1. acrolein + NADPH + H+ <=> allyl alcohol + NADP+ (EC 1.1.1.54; ALLYL-ALCOHOL-DEHYDROGENASE-RXN)
   no enzyme is linked to this step in the database
2. acrolein + NADPH + H+ => 1-propanal + NADP+ (EC 1.3.1; RXN-12281)
   enzyme: acrolein reductase, encoded by TuG1812G0300003419.01
3. H+ + methylglyoxal + NADPH => hydroxyacetone + NADP+ (EC 1.1.1.21; RXN0-4281)
   enzyme: methylglyoxal reductase, encoded by TuG1812G0300000394.01, TuG1812G0200001009.01, TuG1812G0500004155.01, TuG1812G0300005312.01, TuG1812G0100001051.01, TuG1812G0500005096.01, TuG1812G0700001566.01
4. (Z)-3-hexanal + NADPH + H+ => (Z)-hex-3-en-ol + NADP+ (EC 1.1.1; RXN-12300)
   enzyme: cis-3-hexenal reducatase, encoded by TuG1812G0300000394.01, TuG1812G0500004155.01, TuG1812G0300005312.01, TuG1812G0100001051.01, TuG1812G0500005096.01, TuG1812G0700001566.01
5. (E)-2-hexenal + NADPH + H+ => (E)-2-hexenol + NADP+ (EC 1.1.1.2; RXN-12299)
   enzyme: trans-2-hexenal reductase, encoded by TuG1812G0300000394.01, TuG1812G0200001009.01, TuG1812G0500004155.01, TuG1812G0300005312.01, TuG1812G0100001051.01, TuG1812G0500005096.01, TuG1812G0700001566.01
6. (E)-2-pentenal + NADPH + H+ => (E)-2-pentenol + NADP+ (EC 1.1.1; RXN-12297)
   enzyme: trans-2-pentenal reductase, encoded by TuG1812G0300000394.01, TuG1812G0200001009.01, TuG1812G0500004155.01, TuG1812G0300005312.01, TuG1812G0100001051.01, TuG1812G0500005096.01, TuG1812G0700001566.01
7. trans-4-hexen-3-one + NADPH + H+ => hexan-3-one + NADP+ (EC 1.3.1; RXN-12296)
   enzyme: trans-4-hexen-3-one reductase, encoded by TuG1812G0300003419.01
8. pent-1-en-3-one + NADPH + H+ => 1-pentan-3-one + NADP+ (EC 1.3.1; RXN-12295)
   enzyme: 1-penten-3-one reductase, encoded by TuG1812G0300003419.01
9. but-1-en-3-one + NADPH + H+ => butan-2-one + NADP+ (EC 1.3.1; RXN-12293)
   enzyme: but-1-en-3-one reductase, encoded by TuG1812G0300003419.01
10. (Z)-but-2-enal + NADPH + H+ => 1-butanal + NADP+ (EC 1.3.1; RXN-12292)
   enzyme: crotonaldehyde redutase, encoded by TuG1812G0300003419.01

Genes (8): TuG1812G0300003419.01, TuG1812G0300000394.01, TuG1812G0200001009.01, TuG1812G0500004155.01, TuG1812G0300005312.01, TuG1812G0100001051.01, TuG1812G0500005096.01, TuG1812G0700001566.01
